Multi-process regulation > Programmed Cell Death (PCD) system > PCD suppressor (BON)
Chara braunii, MapMan bin assignment (PLAZA 5.0)

Identifier: 27.2.5
Parent bin: Multi-process regulation > Programmed Cell Death (PCD) system

Genes assigned to this bin (7):
CBR_g28518, CBR_g37540, CBR_g39155, CBR_g39156, CBR_g39159, CBR_g39161, CBR_g39166
